Organism: Roseinatronobacter ekhonensis. Proteins placed by automatic annotation (unreviewed entries).

Sub-pathway: L-seryl-tRNA(Sec) from L-serine and tRNA(Sec)
Step 1 of 1: serine--tRNA ligase (EC 6.1.1.11). Genes: serS (ROE7235_00647, A0A3B0MIG8)
  tRNA(Sec) + L-serine + ATP = L-seryl-tRNA(Sec) + AMP + diphosphate + H(+) [RHEA:42580]
  tRNA(Ser) + L-serine + ATP = L-seryl-tRNA(Ser) + AMP + diphosphate + H(+) [RHEA:12292]

Pathway: selenocysteinyl-tRNA(Sec) biosynthesis (aminoacyl-trna biosynthesis) in Roseinatronobacter ekhonensis.
